One subsystem of 698960.3 (emmamglass/bacterialvaginosis_interactions), a genome-scale metabolic model of Gardnerella greenwoodii 00703Dmash: 3 reactions and 3 genes.
The model file names no subsystems; reactions are grouped by the subsystem or pathway that their identifiers have in BiGG, VMH, KEGG or MetaCyc, so a group may be only a fragment of its pathway.
The model names genes by KEGG entries, such as gva:HMPREF0424_1276. These are probably homologs, not this organism's own genes.

- 6-O-phosphonato-alpha-D-glucopyranose → Inositol 3-phosphate in the cytosol. 1D-myo-inositol-3-phosphate lyase (isomerizing) (EC 5.5.1.4), encoded by gva:HMPREF0424_1276.
- Inositol 3-phosphate + H2O → Phosphate + L-Inositol in the cytosol. Myo-Inositol-1(Or 4)-Monophosphatase (EC 3.1.3.25), encoded by gva:HMPREF0424_0896.
- ATP + D-Glucose ⇌ D-glucose-6-phosphate + ADP + H+ in the cytosol. Hexokinase (EC 2.7.1.1, 2.7.1.2), encoded by gvh:HMPREF9231_0053.

Genes: gva:HMPREF0424_0896, gva:HMPREF0424_1276, gvh:HMPREF9231_0053

Subsystem: Streptomycin biosynthesis